EMBL GEMs Chryseobacterium gregarium DSM 19109: Lipids
Organism: Chryseobacterium gregarium DSM 19109
7 reactions and 7 genes.
The model file names no subsystems; reactions are grouped by the subsystem or pathway that their identifiers have in BiGG, VMH, KEGG or MetaCyc, so a group may be only a fragment of its pathway.

reaction | equation | compartment | EC | gene rule | PMID
ACACT5r_1: Acetyl CoA C acyltransferase  decanoyl CoA | Acetyl-CoA + Decanoyl CoA ⇌ 3-Oxododecanoyl-CoA + CoA | cytosol | 2.3.1.16 | WP_027385309.1 | -
ACACT6r_1: Acetyl CoA C acyltransferase  dodecanoyl CoA | Acetyl-CoA + Dodecanoyl CoA n C120CoA ⇌ 3-Oxotetradecanoyl-CoA + CoA | cytosol | - | WP_027385309.1 | -
ACOAD20: Acyl CoA dehydrogenase  2 methylbutnoyl CoA | O2 + 2 2-Methylbutanoyl-CoA → 2 H2O + 2 Trans-2-Methylbut-2-enoyl-CoA | cytosol | 1.3.99.2 | WP_027385308.1 or WP_027385368.1 | -
ACOAD4_1: Acyl CoA dehydrogenase  decanoyl CoA | NAD+ + Decanoyl CoA ⇌ Trans-Dec-2-enoyl-CoA + H+ + NADH | cytosol | 1.1.1, 1.3.99.3 | WP_027386146.1 | -
ACOAD5_1: Acyl CoA dehydrogenase  dodecanoyl CoA | NAD+ + Dodecanoyl CoA n C120CoA ⇌ H+ + NADH + Trans Dodec 2 enoyl CoA | cytosol | - | WP_027386146.1 | -
HACOADr: 3 hydroxyacyl CoA dehydrogenase | NAD+ + 3-Hydroxy-2-methylpropanoate → H+ + NADH + S Methylmalonate semialdehyde | cytosol | - | WP_027385311.1 | -
KAS2: B-ketoacyl synthetase (n-C14:0) | Acetyl-CoA + 17 H+ + 6 Malonyl-CoA + 12 NADPH → 6 CO2 + 7 CoA + 5 H2O + 12 NADP+ + Tetradecanoate (n-C14:0) | cytosol | 2.3.1.41 | WP_027385939.1 and WP_027387669.1 | -